A KEGG organism pathway
Organism: Propionibacterium australiense (Prokaryotes > Bacteria > Actinomycetota > Propionibacterium)
Genes are placed on KEGG's reference pathway by orthology. The organism may not use every step.

Reaction sequence 1
(1) L-Aspartate => 4-Phospho-L-aspartate. ATP + L-Aspartate <=> ADP + 4-Phospho-L-aspartate (R00480, EC 2.7.2.4). Catalysed by aspartate kinase: lysC (NCTC13651_00427).
(2) 4-Phospho-L-aspartate => L-Aspartate 4-semialdehyde. L-Aspartate 4-semialdehyde + Orthophosphate + NADP+ <=> 4-Phospho-L-aspartate + NADPH + H+ (R02291, EC 1.2.1.11). Catalysed by aspartate-semialdehyde dehydrogenase: asd (NCTC13651_00525).
(3) L-Aspartate 4-semialdehyde <=> L-Homoserine. L-Homoserine + NAD+ <=> L-Aspartate 4-semialdehyde + NADH + H+ (R01773, EC 1.1.1.3). Catalysed by homoserine dehydrogenase: hom (NCTC13651_01173). Alternatively: L-Homoserine + NADP+ <=> L-Aspartate 4-semialdehyde + NADPH + H+ (R01775, EC 1.1.1.3). Catalysed by homoserine dehydrogenase: hom.
(4) L-Homoserine => O-Phospho-L-homoserine. ATP + L-Homoserine <=> ADP + O-Phospho-L-homoserine (R01771, EC 2.7.1.39). Catalysed by phosphoserine / homoserine phosphotransferase: NCTC13651_01174.
(5) O-Phospho-L-homoserine => L-Threonine. O-Phospho-L-homoserine + H2O <=> L-Threonine + Orthophosphate (R01466, EC 4.2.3.1). Catalysed by threonine synthase: thrC_1 (NCTC13651_00706), thrC_2 (NCTC13651_01559).

Reaction sequence 2
(1) 3-Phospho-D-glycerate <=> 3-Phosphonooxypyruvate. 3-Phospho-D-glycerate + NAD+ <=> 3-Phosphonooxypyruvate + NADH + H+ (R01513, EC 1.1.1.95). Catalysed by D-3-phosphoglycerate dehydrogenase / 2-oxoglutarate reductase: serA_1 (NCTC13651_01158), serA_2 (NCTC13651_01600).
(2) 3-Phosphonooxypyruvate <=> O-Phospho-L-serine. O-Phospho-L-serine + 2-Oxoglutarate <=> 3-Phosphonooxypyruvate + L-Glutamate (R04173, EC 2.6.1.52). Catalysed by phosphoserine aminotransferase: serC (NCTC13651_02206).
(3) O-Phospho-L-serine => L-Serine. O-Phospho-L-serine + H2O <=> L-Serine + Orthophosphate (R00582, EC 3.1.3.3). Catalysed by phosphoserine / homoserine phosphotransferase: NCTC13651_01174.

Further reactions
Glycine <=> L-Serine. 5,10-Methylenetetrahydrofolate + Glycine + H2O <=> Tetrahydrofolate + L-Serine (R00945, EC 2.1.2.1). Catalysed by glycine hydroxymethyltransferase: glyA_1 (NCTC13651_02376).
L-Serine => Pyruvate. L-Serine <=> Pyruvate + Ammonia (R00220, EC 4.3.1.19). Catalysed by threonine dehydratase: ilvA (NCTC13651_00401).
Dihydrolipoylprotein => Lipoylprotein. Dihydrolipoylprotein + NAD+ <=> Lipoylprotein + NADH + H+ (R03815, EC 1.8.1.4). Catalysed by dihydrolipoyl dehydrogenase: lpd (NCTC13651_01228).
L-Threonine <=> Glycine. L-Threonine <=> Glycine + Acetaldehyde (R00751, EC 4.1.2.48). Catalysed by threonine aldolase: ltaE (NCTC13651_00885).
Aminoacetone => Methylglyoxal. Aminoacetone + H2O + Oxygen <=> Methylglyoxal + Ammonia + Hydrogen peroxide (R02529, EC 1.4.3.4). Catalysed by monoamine oxidase: puo (NCTC13651_00494).
Glycine <=> L-Allothreonine. L-Allothreonine <=> Glycine + Acetaldehyde (R06171, EC 4.1.2.48). Catalysed by threonine aldolase: ltaE.
L-Threonine => 2-Oxobutanoate. L-Threonine <=> 2-Oxobutanoate + Ammonia (R00996, EC 4.3.1.19). Catalysed by threonine dehydratase: ilvA.
L-Serine => L-Tryptophan. L-Serine + Indoleglycerol phosphate <=> L-Tryptophan + D-Glyceraldehyde 3-phosphate + H2O (R02722, EC 4.2.1.20). Catalysed by tryptophan synthase alpha chain: trpA (NCTC13651_01373); tryptophan synthase beta chain: trpB_1 (NCTC13651_01374); tryptophan synthase beta chain: trpB_2 (NCTC13651_02255).
D-Glycerate => 2-Phospho-D-glycerate. D-Glycerate + ATP <=> 2-Phospho-D-glycerate + ADP (R08572, EC 2.7.1.165). Catalysed by glycerate 2-kinase: glxK_1 (NCTC13651_00282).
2-Phospho-D-glycerate <=> 3-Phospho-D-glycerate (R01518, EC 5.4.2.11). Catalysed by 2,3-bisphosphoglycerate-dependent phosphoglycerate mutase: NCTC13651_00127, gpmA_4 (NCTC13651_02400).

Other genes on the map
gcvH (NCTC13651_01032): glycine cleavage system H protein [K02437]

Name of this pathway: Glycine, serine and threonine metabolism - Propionibacterium australiense
KEGG pathway paus00260
Class: Metabolism > Amino acid metabolism

Modules complete in this genome
Serine biosynthesis, glycerate-3P => serine (M00020)
Threonine biosynthesis, aspartate => homoserine => threonine (M00018)
